Galactose metabolism - Thalassospira tepidiphila
KEGG pathway ttb00052
Organism: Thalassospira tepidiphila (Prokaryotes > Bacteria > Alphaproteobacteria > Thalassospira)
Projected from a reference pathway through KEGG orthologs, so not all of it need apply to this organism.
Only part of this genome's gene assignments is listed here.
Class: Metabolism > Carbohydrate metabolism

[Reactions]
UDP-alpha-D-galactose <=> UDP-glucose. UDP-glucose <=> UDP-alpha-D-galactose (R00291, EC 5.1.3.2). Catalysed by UDP-glucose 4-epimerase: MACH01_00300, galE (MACH01_31230), MACH01_36770.
2-Dehydro-3-deoxy-D-galactonate => 2-Dehydro-3-deoxy-6-phospho-D-galactonate. ATP + 2-Dehydro-3-deoxy-D-galactonate <=> ADP + 2-Dehydro-3-deoxy-6-phospho-D-galactonate (R03387, EC 2.7.1.58). Catalysed by 2-dehydro-3-deoxygalactonokinase: MACH01_10960.
2-Dehydro-3-deoxy-6-phospho-D-galactonate => D-Glyceraldehyde 3-phosphate. 2-Dehydro-3-deoxy-6-phospho-D-galactonate <=> Pyruvate + D-Glyceraldehyde 3-phosphate (R01064, EC 4.1.2.21). Catalysed by 2-dehydro-3-deoxyphosphogalactonate aldolase: eda (MACH01_10970).
D-Tagatose 6-phosphate <=> D-Tagatose 1,6-bisphosphate. D-Tagatose 6-phosphate + ATP <=> D-Tagatose 1,6-bisphosphate + ADP (R03236, EC 2.7.1.11). Catalysed by ATP-dependent phosphofructokinase / diphosphate-dependent phosphofructokinase: pfkA (MACH01_26890).
alpha-D-Glucose <=> alpha-D-Glucose 6-phosphate. ATP + alpha-D-Glucose <=> ADP + alpha-D-Glucose 6-phosphate (R01786, EC 2.7.1.2). Catalysed by glucokinase: MACH01_24830.
Sucrose => D-Glucose + D-Fructose. Sucrose + H2O <=> D-Fructose + D-Glucose (R00801, EC 3.2.1.20). Catalysed by alpha-glucosidase: MACH01_24880.
D-Glucose 1-phosphate <=> UDP-glucose. UTP + D-Glucose 1-phosphate <=> Diphosphate + UDP-glucose (R00289, EC 2.7.7.9). Catalysed by UTP--glucose-1-phosphate uridylyltransferase: MACH01_12530.
